Lipid A biosynthesis in Salinispira pacifica L21-RPul-D2

Genome GCF_000507245.1 (Spirochaetota); 1 of 9 orthologous groups present.

- LpxD, UDP-3-O-[3-hydroxymyristoyl] glucosamine N-acyltransferase (COG1044; EC 2.3.1.191): L21SP2_RS14750 (WP_041401678.1, 210 aa)
Not found in this genome: LpxA (COG1043), LpxC (COG0774), LpxB (COG0763), LpxK (COG1663), KdsA (COG2877), KdsB (COG1212), KdtA (COG1519), LpxP (COG1560)
